Carbapenem biosynthesis - Desulfosporosinus orientis
KEGG pathway dor00332
Organism: Desulfosporosinus orientis (Prokaryotes > Bacteria > Clostridia > Desulfosporosinus)
The steps and any description are KEGG's general ones. This genome's genes are matched to them by orthology.
Class: Metabolism > Biosynthesis of other secondary metabolites

## Reactions
* L-Glutamate => L-Glutamyl 5-phosphate. ATP + L-Glutamate <=> ADP + L-Glutamyl 5-phosphate (R00239, EC 2.7.2.11). Catalysed by glutamate 5-kinase: Desor_3539.
* L-Glutamyl 5-phosphate => L-Glutamate 5-semialdehyde. L-Glutamate 5-semialdehyde + Orthophosphate + NADP+ <=> L-Glutamyl 5-phosphate + NADPH + H+ (R03313, EC 1.2.1.41). Catalysed by glutamate-5-semialdehyde dehydrogenase: Desor_3538.
